Organism: Phytoactinopolyspora alkaliphila. Proteins placed by automatic annotation (unreviewed entries).

Sub-pathway: CoA from (R)-pantothenate
Step 1 of 5: pantothenate kinase (EC 2.7.1.33). Genes: coaA (G1H11_03480, A0A6N9YHI9), coaX (G1H11_05960, A0A6N9YIM4)
  (R)-pantothenate + ATP = (R)-4'-phosphopantothenate + ADP + H(+) [RHEA:16373]
Step 3 of 5: phosphopantothenoylcysteine decarboxylase (EC 4.1.1.36); phosphopantothenate--cysteine ligase (CTP) (EC 6.3.2.5). Genes: coaBC (G1H11_19615, A0A6N9YRS6)
  N-[(R)-4-phosphopantothenoyl]-L-cysteine + H(+) = (R)-4'-phosphopantetheine + CO2 [RHEA:16793]
  (R)-4'-phosphopantothenate + L-cysteine + CTP = N-[(R)-4-phosphopantothenoyl]-L-cysteine + CMP + diphosphate + H(+) [RHEA:19397]
Step 4 of 5: pantetheine-phosphate adenylyltransferase (EC 2.7.7.3). Genes: coaD (G1H11_16935, A0A6N9YPV1)
  (R)-4'-phosphopantetheine + ATP + H(+) = 3'-dephospho-CoA + diphosphate [RHEA:19801]
Step 5 of 5: dephospho-CoA kinase (EC 2.7.1.24). Genes: coaE (G1H11_00985, A0A6N9YFV4)
  3'-dephospho-CoA + ATP = ADP + CoA + H(+) [RHEA:18245]

Pathway: coenzyme A biosynthesis (cofactor biosynthesis) in Phytoactinopolyspora alkaliphila.
